Organism: Homo sapiens

Predicted complexes listed under this subunit:
SFTPA2, [this subunit] [hu.MAP3]
SLAMF1, GK2, [this subunit] [hu.MAP2]
LYZL1, [this subunit], GASK1A [hu.MAP3]

Subunit: NKIRAS1